Organism: Chlamydomonas reinhardtii
Source: MapMan bin assignment (MapMan 3, JGI v5.5)

WD-repeat proteins (3):
- CHLRE_10g417950v5 (uncharacterized protein)
- CHLRE_07g344050v5 (uncharacterized protein)
- CHLRE_10g438700v5 (uncharacterized protein)

WD-repeat proteins;RNA (1):
CHLRE_03g196850v5

MapMan bin: development > unspecified;protein > synthesis > ribosome biogenesis > pre-rRNA processing and modifications
Parent bin: development > unspecified;protein > synthesis > ribosome biogenesis
Child terms with annotated genes: development > unspecified;protein > synthesis > ribosome biogenesis > pre-rRNA processing and modifications > WD-repeat proteins (3); development > unspecified;protein > synthesis > ribosome biogenesis > pre-rRNA processing and modifications > WD-repeat proteins;RNA (1)
